Organism: Micromonospora eburnea. Proteins placed by automatic annotation (unreviewed entries).

Sub-pathway: UDP-alpha-D-glucuronate from UDP-alpha-D-glucose
Step 1 of 1: UDP-glucose 6-dehydrogenase (EC 1.1.1.22). Genes: GA0070604_0856 (A0A1C6TTV3)
  UDP-alpha-D-glucose + 2 NAD(+) + H2O = UDP-alpha-D-glucuronate + 2 NADH + 3 H(+) [RHEA:23596]

Pathway: UDP-alpha-D-glucuronate biosynthesis (nucleotide-sugar biosynthesis) in Micromonospora eburnea.
